CMP phosphorylation

Organism: Synechococcus sp. PCC 11901
Source: CyanoCyc_PCC11901 (gene list; steps from MetaCyc) (computationally predicted pathway/genome database)

Identifier: PWY-7205
Pathway class: Pyrimidine Nucleotide Salvage
Part of: superpathway of pyrimidine ribonucleosides salvage
Linked pathways: CMP -> pyrimidine ribonucleosides salvage I
Expected taxonomic range: Eukaryota; Bacteria; Archaea

Reaction steps:
1. ATP + CMP <=> ADP + CDP (EC 2.7.4.14, 2.7.4.25; RXN-11832)
2. ATP + CDP => ADP + CTP (EC 2.7.4.6; CDPKIN-RXN)

Genes (2): FEK30_RS05785, FEK30_RS08165
